Pathway: Non-homologous end-joining - Actinocatenispora sera
KEGG pathway aser03450
Organism: Actinocatenispora sera (Prokaryotes > Bacteria > Actinomycetota > Actinocatenispora)
Genes are placed on KEGG's reference pathway by orthology. The organism may not use every step.
Class: Genetic Information Processing > Replication and repair

Genes:
* ku_1 (Asera_07570): non-homologous end joining protein Ku [K10979]
* ku_2 (Asera_56150): non-homologous end joining protein Ku [K10979]
* Asera_07580: ATP-dependent DNA ligase [K01971; EC 6.5.1.1]
* Asera_07590: hypothetical protein [K01971; EC 6.5.1.1]
* lig (Asera_33950): ATP-dependent DNA ligase [K01971; EC 6.5.1.1]
* Asera_39180: ATP-dependent DNA ligase [K01971; EC 6.5.1.1]
